Pathway: Arginine biosynthesis - Candidatus Rickettsia kotlanii
KEGG pathway rkt00220
Organism: Candidatus Rickettsia kotlanii (Prokaryotes > Bacteria > Alphaproteobacteria > Rickettsia)
The steps and any description are KEGG's general ones. This genome's genes are matched to them by orthology.
Only part of this genome's gene assignments is listed here.
Class: Metabolism > Amino acid metabolism

## Reactions
- 2-Oxoglutarate => L-Glutamate. L-Aspartate + 2-Oxoglutarate <=> Oxaloacetate + L-Glutamate (R00355, EC 2.6.1.1). Catalysed by aspartate aminotransferase: aatA (FLA4_05290).
